Chromatin organisation > histone chaperone activities > CAF1 histone chaperone complex > component CAF1a/FAS1
Lotus japonicus, MapMan bin assignment (PLAZA 5.0)

Identifier: 12.2.1.1
Parent bin: Chromatin organisation > histone chaperone activities > CAF1 histone chaperone complex

Genes assigned to this bin (1):
- Lj1g0024601
